# Protein biosynthesis > organelle machinery > mitochondrial ribosome > large ribosomal subunit proteome > component mtRPL4

Organism: Oryza sativa ssp. indica
Source: MapMan bin assignment (PLAZA 5.0)

Genes assigned to this bin (2):
- OsR498G1120417100.01
- OsR498G1221644700.01

Identifier: 17.7.1.1.5
Parent bin: Protein biosynthesis > organelle machinery > mitochondrial ribosome > large ribosomal subunit proteome
